EMBL GEMs Alteromonas stellipolaris LMG 21861: genome-scale metabolic model of Alteromonas stellipolaris LMG 21861
Built automatically with CarveMe from the RefSeq genome (Machado et al. 2018, PMID 30192979).

The model has 1773 reactions, 1252 metabolites and 872 genes. Metabolites by compartment: cytosol 856, periplasm 216, extracellular space 180.
The model file names no subsystems; reactions are grouped by the subsystem or pathway that their identifiers have in BiGG, VMH, KEGG or MetaCyc, so a group may be only a fragment of its pathway.

Subsystems (reactions, genes):
- Glycerophospholipid metabolism: 187, 19
- Exchange and demand reactions: 178, 0
- Cofactor and Prosthetic Group Biosynthesis: 146, 140
- Transport, Inner Membrane: 127, 40
- Cell Envelope Biosynthesis: 113, 42
- Alternate Carbon Metabolism: 92, 82
- Nucleotide Salvage Pathway: 85, 67
- Transport, Outer Membrane Porin: 75, 7
- Transport: 64, 53
- Membrane Lipid Metabolism: 58, 32
- Lipopolysaccharide Biosynthesis / Recycling: 52, 34
- Transport, extracellular: 41, 23
- Inorganic Ion Transport and Metabolism: 32, 22
- Arginine and proline metabolism: 31, 30
- Transport, Outer Membrane: 28, 18
- Murein Recycling: 24, 16
- Purine and Pyrimidine Biosynthesis: 23, 20
- Glycolysis / Gluconeogenesis: 22, 28
- Oxidative Phosphorylation: 22, 38
- Valine, leucine, and isoleucine metabolism: 20, 16
- Tyrosine, Tryptophan, and Phenylalanine Metabolism: 20, 21
- Reactions with no subsystem: 19, 14
- Methionine Metabolism: 16, 15
- Threonine and Lysine Metabolism: 14, 20
- Pentose phosphate pathway: 13, 13
- Folate Metabolism: 12, 15
- Murein Biosynthesis: 12, 6
- Cysteine Metabolism: 11, 23
- Pyruvate metabolism: 10, 9
- Citric Acid Cycle: 10, 17
- Nitrogen metabolism: 10, 8
- Histidine metabolism: 10, 11
- Glycine and Serine Metabolism: 10, 15
- Amino acids and related molecules: 8, 4
- Alanine and Aspartate Metabolism: 7, 8
- Anaplerotic Reactions: 7, 9
- Tyrosine metabolism: 6, 4
- Lysine metabolism: 6, 5
- Fatty Acid Metabolism: 6, 6
- Amino Acid Metabolism: 5, 5
- Methylglyoxal Metabolism: 5, 11
- Aromatic Compound degradation: 5, 2
- 4 hydroxyphenylacetate catabolism: 5, 2
- Glutamate metabolism: 5, 7
- NAD Metabolism: 5, 3
- Aromatic Compounds Degradation, B Ketoadipate pathway: 4, 1
- Carbohydrates and related molecules: 4, 2
- Purine metabolism: 4, 3
- Fatty Acid Degradation: 3, 3
- Glycerolipid metabolism: 3, 6
- Sulfur metabolism: 3, 3
- Starch and sucrose metabolism: 3, 4
- Other Amino Acid Metabolism: 3, 5
- Nucleotides: 3, 3
- Putative Transporters: 3, 1
- Folate biosynthesis: 3, 3
- Pyrimidine catabolism: 3, 1
- Fatty acid activation: 3, 2
- Central Metabolism: 3, 5
- Glucan Metabolism: 3, 1
- Glycine, serine, alanine, and threonine metabolism: 3, 2
- Lipids: 2, 1
- Vitamins and Cofactor Biosynthesis: 2, 2
- Propanoate metabolism: 2, 2
- Nucleotides and nucleic acids: 2, 2
- Glycine, serine and threonine metabolism: 2, 2
- Alternate Carbon and Nitrogen source, Amines and Polyamines Metabolism: 2, 2
- Butanoate metabolism: 2, 2
- Cellulose Metabolism: 2, 1
- Riboflavin metabolism: 2, 2
- Glyoxylate and dicarboxylate metabolism: 2, 2
- Glutathione metabolism: 2, 2
- Biomass and maintenance functions: 2, 3
- Gluconeogenesis: 2, 1
- Respiration: 2, 2
- Glycogen and sucrose metabolism: 2, 1
- Xylan Metabolism: 2, 1
- Benzoate degradation: 1, 0
- Urea cycle and metabolism of amino groups: 1, 1
- Thiamine metabolism: 1, 0
- IMP Biosynthesis: 1, 2
- Stickland Reaction: 1, 1
- Starch metabolism: 1, 1
- Tetrahydrobiopterin: 1, 1
- Valine, leucine and isoleucine degradation: 1, 0
- Energy Metabolism: 1, 0
- Membrane Metabolism: 1, 0
- Glyoxylate Metabolism: 1, 1
- Glycogen Metabolism: 1, 1
- Calvin cycle/Pentose phosphate pathway: 1, 1
- Terpenoid backbone biosynthesis: 1, 2
- Citrate cycle (TCA cycle): 1, 1
- Laminarine Metabolism: 1, 1
- Polyprenyl Metabolism: 1, 1
- 1 2 Propanediol Catabolism: 1, 1
- Inositol Metabolism: 1, 1
- Other: 1, 0
- Pyrimidine metabolism: 1, 1
- Nitrite metabolism: 1, 1
- TCA cycle: 1, 1
- Homogentisate Pathway: 1, 1
- Galactose metabolism: 1, 1
- Fructose and mannose metabolism: 1, 0
- Secondary transporters: 1, 1
- Cofactor Metabolism: 1, 1
- Oxidoreduction of electron transfer metabolites: 1, 1
- SUCC transport: 1, 1
- Phosphate and sulfur: 1, 1
- Cofactor and Prosthetic Group Metabolism: 1, 2
- Tryptophan metabolism: 1, 2

Biomass reaction Biomass reaction: 0.000215957 10-Formyltetrahydrofolate + 0.497466 L-Alanine + 0.000215957 S-Adenosyl-L-methionine + 0.286451 L-Arginine + 0.233442 L-Asparagine + 0.233442 L-Aspartate + 52.4155 ATP + 0.00504062 Calcium + 0.00504062 Chloride + 0.000557809 Coenzyme A + 9.68419e-05 Co2+ + 0.129292 CTP + 0.000686609 Cu2+ + 0.0886878 L-Cysteine + 0.0253397 DATP + 0.0261638 DCTP + 0.0261638 DGTP + 0.0253397 DTTP + 0.000215957 Flavin adenine dinucleotide oxidized + 0.00650293 Fe2+ + 0.00756142 Fe3+ + 0.254849 L-Glutamine + 0.254849 L-Glutamate + 0.59329 Glycine + 0.208303 GTP + 47.0666 H2O + 0.0917461 L-Histidine + 0.281354 L-Isoleucine + 0.189029 Potassium + 0.436303 L-Leucine + 0.332324 L-Lysine + 0.148832 L-Methionine + 0.00840103 Magnesium + 0.000215957 5,10-Methylenetetrahydrofolate + 0.000669178 Mn2+ + 9.68419e-05 Menaquinol 8 + 0.00177318 Nicotinamide adenine dinucleotide + 0.000432883 Nicotinamide adenine dinucleotide phosphate + 0.179414 L-Phenylalanine + 0.214074 L-Proline + 0.000215957 Pyridoxal 5'-phosphate + 0.000215957 Riboflavin + 0.208977 L-Serine + 0.004201 Sulfate + 0.000215957 5,6,7,8-Tetrahydrofolate + 0.000215957 Thiamine diphosphate + 0.245675 L-Threonine + 0.0550478 L-Tryptophan + 0.133541 L-Tyrosine + 0.0968419 Undecaprenyl-diphospho-N-acetylmuramoyl-(N-acetylglucosamine)-L-ala-D-glu-meso-2,6-diaminopimeloyl-D-ala-D-ala + 0.139553 UTP + 0.409798 L-Valine + 0.000330231 Zinc => 52.2462 ADP + 52.2462 H+ + 52.242 Phosphate + 0.749462 Diphosphate